L-methionine biosynthesis via salvage pathway in Melampsora larici-populina 98AG31

Class: Amino-acid biosynthesis. Proteins placed by automatic annotation (unreviewed entries).

Sub-pathway: S-methyl-5-thio-alpha-D-ribose 1-phosphate from S-methyl-5'-thioadenosine (phosphorylase route)
Step 1 of 1: S-methyl-5'-thioadenosine phosphorylase (EC 2.4.2.28). Genes: MELLADRAFT_79368 (F4S621)
  S-methyl-5'-thioadenosine + phosphate = 5-(methylsulfanyl)-alpha-D-ribose 1-phosphate + adenine [RHEA:11852]

Sub-pathway: L-methionine from S-methyl-5-thio-alpha-D-ribose 1-phosphate
Step 5 of 6: acireductone dioxygenase (Ni(2+)-requiring) (EC 1.13.11.53); acireductone dioxygenase (Fe(2+)-requiring) (EC 1.13.11.54). Genes: ADI1 (MELLADRAFT_73563, F4S9N3)
  1,2-dihydroxy-5-(methylsulfanyl)pent-1-en-3-one + O2 = 3-(methylsulfanyl)propanoate + CO + formate + 2 H(+) [RHEA:14161]
  1,2-dihydroxy-5-(methylsulfanyl)pent-1-en-3-one + O2 = 4-methylsulfanyl-2-oxobutanoate + formate + 2 H(+) [RHEA:24504]
